Phosphatidylethanolamine biosynthesis in Thermanaerovibrio acidaminovorans DSM 6589

Class: Phospholipid metabolism. Proteins placed by automatic annotation (unreviewed entries).

Sub-pathway: phosphatidylethanolamine from CDP-diacylglycerol
Step 2 of 2: phosphatidylserine decarboxylase (EC 4.1.1.65). Genes: psd (Taci_0273, D1B8A7)
  a 1,2-diacyl-sn-glycero-3-phospho-L-serine + H(+) = a 1,2-diacyl-sn-glycero-3-phosphoethanolamine + CO2 [RHEA:20828]
